AGORA2 Parapedobacter koreensis Jip14: Cholesterol metabolism
Organism: Parapedobacter koreensis Jip14
4 reactions and 2 genes.
Reactions are grouped by the subsystem they have in other AGORA2 strains.

1. Dimethylallyltranstransferase (DMATT), EC 2.5.1.1
   Dimethylallyl diphosphate + Isopentenyl diphosphate -> Geranyl diphosphate + Diphosphate  (cytoplasm)
   Genes: unknown genes and Parapedobacter_koreensis_Jip14__.RAST.CDS.1123

2. Geranyltranstransferase (GRTT), EC 2.5.1.10
   Geranyl diphosphate + Isopentenyl diphosphate -> Farnesyl diphosphate + Diphosphate  (cytoplasm)
   Genes: unknown genes and Parapedobacter_koreensis_Jip14__.RAST.CDS.1123

3. Farnesyltranstransferase (FRTT), EC 2.5.1.29
   Farnesyl diphosphate + Isopentenyl diphosphate -> 2-trans,6-trans,10-trans-geranylgeranyl diphosphate(3-) + Diphosphate  (cytoplasm)
   Genes: Parapedobacter_koreensis_Jip14__.RAST.CDS.1123

4. Farnesyltranstransferase (Trans, Trans, Cis-Geranylgeranyl Diphosphate-Generating) (FT), EC 2.5.1.-
   Farnesyl diphosphate + Isopentenyl diphosphate -> Diphosphate + trans,trans,cis-Geranylgeranyl diphosphate  (cytoplasm)
   Genes: Parapedobacter_koreensis_Jip14__.RAST.CDS.4407

Genes: Parapedobacter_koreensis_Jip14__.RAST.CDS.1123, Parapedobacter_koreensis_Jip14__.RAST.CDS.4407